Organism: Phreatobacter cathodiphilus S-12, genome GCF_003008515.1 (Alphaproteobacteria); 2 of 3 orthologous groups of one pathway present.

- LipA, Lipoate synthase (COG0320; EC 2.8.1.8): C6569_RS07660 (WP_106748288.1, 319 aa)
  [[Fe-S] cluster scaffold protein carrying a second [4Fe-4S](2+) cluster] + N(6)-octanoyl-L-lysyl-[protein] + 2 oxidized [2Fe-2S]-[ferredoxin] + 2 S-adenosyl-L-methionine + 4 H(+) = [[Fe-S] cluster scaffold protein] + N(6)-[(R)-dihydrolipoyl]-L-lysyl-[protein] + 4 Fe(3+) + 2 hydrogen sulfide + 2 5'-deoxyadenosine + 2 L-methionine + 2 reduced [2Fe-2S]-[ferredoxin]
- LipB, Lipoate-protein ligase B (COG0321; EC 2.3.1.181): C6569_RS05565 (WP_106747912.1, 238 aa)
  octanoyl-[ACP] + L-lysyl-[protein] = N(6)-octanoyl-L-lysyl-[protein] + holo-[ACP] + H(+)
Not found in this genome: LplA (COG0095)

Pathway or system: Lipoate biosynthesis.
